Organism: Coffea canephora
Source: MapMan bin assignment (PLAZA 5.0)

Genes assigned to this bin (1):
- Cc10_g03360

MapMan bin: Protein homeostasis > proteolysis > metallopeptidase activities > M8-class metalloprotease (Leishmanolysin)
Identifier: 19.4.5.2
Parent bin: Protein homeostasis > proteolysis > metallopeptidase activities
